Organism: Tarenaya hassleriana
Source: MapMan bin assignment (PLAZA 5.0)

Genes assigned to this bin (2):
- THA.LOC104810390
- THA.LOC104815483

MapMan bin: Cellular respiration > oxidative phosphorylation > NADH dehydrogenase complex > non-core modules > beta subcomplex > component NDUFB1
Identifier: 2.4.1.4.2.1
Parent bin: Cellular respiration > oxidative phosphorylation > NADH dehydrogenase complex > non-core modules > beta subcomplex
